L-threonine biosynthesis in Rhizoctonia solani

Class: Amino-acid biosynthesis. Proteins placed by automatic annotation (unreviewed entries).

Sub-pathway: L-threonine from L-aspartate
Step 2 of 5: aspartate-semialdehyde dehydrogenase (EC 1.2.1.11). Genes: HOM2 (RSOLAG22IIIB_08164, A0A0K6FSG8)
  L-aspartate 4-semialdehyde + phosphate + NADP(+) = 4-phospho-L-aspartate + NADPH + H(+) [RHEA:24284]
Step 4 of 5: homoserine kinase (EC 2.7.1.39). Genes: RSOLAG22IIIB_01040 (A0A0K6G1Z4)
  L-homoserine + ATP = O-phospho-L-homoserine + ADP + H(+) [RHEA:13985]

Not placed at a step:
Other members. Genes: RSOLAG22IIIB_07278 (A0A0K6FLT4)
